Protein modification > targeting peptide maturation > plastid > carboxy-terminal processing peptidase (CtpA)
Cardamine hirsuta, MapMan bin assignment (PLAZA 5.0)

Identifier: 18.11.3.3
Parent bin: Protein modification > targeting peptide maturation > plastid

Genes assigned to this bin (3):
- CARHR167880
- CARHR175380
- CARHR224460
